# Selenocompound metabolism - Candidatus Promineifilum breve
KEGG pathway pbf00450
Organism: Candidatus Promineifilum breve (Prokaryotes > Bacteria > Chloroflexota > Promineifilum)
Projected from a reference pathway through KEGG orthologs, so not all of it need apply to this organism.
Class: Metabolism > Metabolism of other amino acids

## Reactions
  L-Selenocysteine => L-Alanine + Hydrogen selenide. L-Selenocysteine + Reduced acceptor <=> Hydrogen selenide + L-Alanine + Acceptor (R03599, EC 4.4.1.16). Catalysed by cysteine desulfurase / selenocysteine lyase: sufS (CFX0092_A0279).
  Hydrogen selenide => Selenophosphoric acid. ATP + Hydrogen selenide + H2O <=> AMP + Selenophosphoric acid + Orthophosphate (R03595, EC 2.7.9.3). Catalysed by selenide, water dikinase: CFX0092_A0335.
  L-Seryl-tRNA(Sec) + Selenophosphoric acid => L-Selenocysteinyl-tRNA(Sec). L-Seryl-tRNA(Sec) + Selenophosphoric acid <=> L-Selenocysteinyl-tRNA(Sec) + Orthophosphate (R08219, EC 2.9.1.1). Catalysed by L-seryl-tRNA(Ser) seleniumtransferase: selA (CFX0092_B0166).
  Selenate => Adenylyl selenate. ATP + Selenate <=> Diphosphate + Adenylyl selenate (R04929, EC 2.7.7.4). Catalysed by sulfate adenylyltransferase: sat_cysC (CFX0092_A1063).
  Selenohomocysteine => L-Selenomethionine. Selenohomocysteine + 5-Methyltetrahydropteroyltri-L-glutamate <=> L-Selenomethionine + Tetrahydropteroyltri-L-glutamate (R09365, EC 2.1.1.13). Catalysed by 5-methyltetrahydrofolate--homocysteine methyltransferase: CFX0092_A0472, metH (CFX0092_A2616); methionine synthase / methylenetetrahydrofolate reductase (NADH): CFX0092_A0168.
  L-Selenomethionine => Selenomethionyl-tRNA(Met). ATP + L-Selenomethionine + tRNA(Met) <=> AMP + Diphosphate + Selenomethionyl-tRNA(Met) (R04773, EC 6.1.1.10). Catalysed by methionyl-tRNA synthetase: metG (CFX0092_A2875).
  Selenate => Selenite. Selenite + H2O + Ferricytochrome c <=> Selenate + Ferrocytochrome c (R07229, EC 1.97.1.9). Catalysed by putative selenate reductase molybdopterin-binding subunit: xdh (CFX0092_A0486); putative selenate reductase FAD-binding subunit: CFX0092_A1226.
  Selenite => Hydrogen selenide. Hydrogen selenide + 3 NADP+ + 3 H2O <=> Selenite + 3 NADPH + 5 H+ (R03596, EC 1.8.1.9). Catalysed by thioredoxin reductase (NADPH): trxB (CFX0092_A2717), CFX0092_B0127.
  Methylselenic acid => Methaneselenol. 2 NADPH + 2 H+ + Methylselenic acid <=> 2 NADP+ + 2 H2O + Methaneselenol (R09372, EC 1.8.1.9). Catalysed by thioredoxin reductase (NADPH): trxB, CFX0092_B0127.
